beta-Lactam resistance - Paenibacillus marchantiae
KEGG pathway pmah01501
Organism: Paenibacillus marchantiae (Prokaryotes > Bacteria > Bacilli > Paenibacillus)
The steps and any description are KEGG's general ones. This genome's genes are matched to them by orthology.
Class: Human Diseases > Drug resistance: antimicrobial

## Interactions and regulation (reference wiring, genes placed by orthology)
beta-Lactam antibiotics inhibits PTQ21_26725 [pbp1b], PTQ21_12760 [pbp2A]/PTQ21_24485 [pbp2A] and PTQ21_30050 [abcA].
beta-Lactam antibiotics indirectly activates PTQ21_27435 [oppA] group (PTQ21_27435 [oppA], PTQ21_29410 [oppA], PTQ21_27430 [oppB], PTQ21_29390 [oppB], PTQ21_27425 [oppC], PTQ21_29400 [oppD], PTQ21_29405 [oppF]).
beta-Lactam antibiotics activates PTQ21_20695 [blaR1].
PTQ21_20695 [blaR1] inhibits PTQ21_20700 [blaI].
PTQ21_27435 [oppA] group indirectly activates nagZ.
nagZ indirectly inhibits PTQ21_20700 [blaI].

## Genes
nagZ (PTQ21_26210): beta-N-acetylhexosaminidase [K01207; EC 3.2.1.52]
nagZ (PTQ21_07045): beta-N-acetylhexosaminidase [K01207; EC 3.2.1.52]
nagZ (PTQ21_18415): beta-N-acetylhexosaminidase [K01207; EC 3.2.1.52]
PTQ21_27435: peptide ABC transporter substrate-binding protein [K15580]
PTQ21_29410: peptide ABC transporter substrate-binding protein [K15580]
PTQ21_27430: ABC transporter permease [K15581]
PTQ21_29390: ABC transporter permease [K15581]
PTQ21_27425: ABC transporter permease [K15582]
PTQ21_29400: ABC transporter ATP-binding protein [K15583]
PTQ21_29405: ABC transporter ATP-binding protein [K10823]
PTQ21_20695: M56 family metallopeptidase [K02172]
PTQ21_20700: BlaI/MecI/CopY family transcriptional regulator [K02171]
PTQ21_30050: ABC transporter ATP-binding protein [K18104; EC 7.6.2.2]
PTQ21_26725: transglycosylase domain-containing protein [K03693]
PTQ21_12760: PBP1A family penicillin-binding protein [K12555; EC 2.4.99.28, 3.4.16.4]
PTQ21_24485: PBP1A family penicillin-binding protein [K12555; EC 2.4.99.28, 3.4.16.4]
